Organism: Physcomitrium patens
Source: MapMan bin assignment (MapMan store resource 542)

Genes assigned to this bin (2):
- pp3c14_25290v3.1
- pp3c6_25040v3.1

MapMan bin: RNA biosynthesis > RNA polymerase II-dependent transcription > transcription elongation > regulatory protein (MINIYO)
Identifier: 15.3.5.5
Parent bin: RNA biosynthesis > RNA polymerase II-dependent transcription > transcription elongation
